Ether lipid metabolism - Paramixta manurensis
KEGG pathway pmak00565
Organism: Paramixta manurensis (Prokaryotes > Bacteria > Enterobacteria > Paramixta)
The steps and any description are KEGG's general ones. This genome's genes are matched to them by orthology.
Class: Metabolism > Lipid metabolism

[Reactions]
- O-1-Alk-1-enyl-2-acyl-sn-glycero-3-phosphoethanolamine => 1-(1-Alkenyl)-sn-glycero-3-phosphoethanolamine. O-1-Alk-1-enyl-2-acyl-sn-glycero-3-phosphoethanolamine + H2O <=> 1-(1-Alkenyl)-sn-glycero-3-phosphoethanolamine + Carboxylate (R07379, EC 3.1.1.4). Catalysed by phospholipase A1/A2: PMPD1_4240.
- 1-Radyl-2-acyl-sn-glycero-3-phosphocholine => 1-Organyl-2-lyso-sn-glycero-3-phosphocholine. 1-Radyl-2-acyl-sn-glycero-3-phosphocholine + H2O <=> 1-Organyl-2-lyso-sn-glycero-3-phosphocholine + Carboxylate (R07387, EC 3.1.1.4). Catalysed by phospholipase A1/A2: PMPD1_4240.
- Acylglycerone phosphate => O-Alkylglycerone phosphate. Acylglycerone phosphate + Long-chain alcohol <=> O-Alkylglycerone phosphate + Long-chain acid anion (R04311, EC 2.5.1.26). Catalysed by alkyldihydroxyacetonephosphate synthase: PMPD1_1069, PMPD1_2704.
